A KEGG organism pathway
Organism: Schistosoma haematobium (urinary blood fluke) (Eukaryotes > Animals > other Protostomes > Flatworms)
Genes are placed on KEGG's reference pathway by orthology. The organism may not use every step.

## Interactions and regulation (reference wiring, genes placed by orthology)
- Key: -> activation, -| inhibition, => induced expression, =| repressed expression, --- binding, -+- dissociation, ..> indirect effect, -/- lost interaction, ... state change.
- XKR6_2/XKR4 --- MS3_00002404 [BSG]
- XKR6_2/XKR4 ... Phosphatidylserine
- Phosphatidylserine --- DOCK7_3
- ATP11B --- TMEM30A_1/TMEM30A_5
- ATP11B ... Phosphatidylserine
- MAP2K1_1/MAP2K1_2 phosphorylates MAPK1/MAPK3_1
- MAPK1/MAPK3_1 => ATP2A2_1/ATP2A2_2 (indirect effect)
- ATP2A2_1/ATP2A2_2 -| CAMK2G_1 (indirect effect)
- GRB2_3 -> MS3_00005680 [DOCK1] (binding/association)
- MS3_00005680 [DOCK1] -> RAC1_2
- NAD+ -> SIRT1_1
- SIRT1_1 -> PBX3
- VPS11 group (VPS11, VPS16_1, VPS18, VPS33A, VPS41_1) --- RAB7A_1

## Genes
- ADAM17 (MS3_00006789): Disintegrin and metalloproteinase domain-containing protein 17 [K06059; EC 3.4.24.86]
- ADAM10_1 (MS3_00010597): Disintegrin and metalloproteinase domain-containing protein 10, variant 2 [K06704; EC 3.4.24.81]
- MAPK1 (MS3_00008190): Mitogen-activated protein kinase 1 [K04371; EC 2.7.11.24]
- MAPK3_1 (MS3_00010729): Mitogen-activated protein kinase 3, variant 2 [K04371; EC 2.7.11.24]
- DOCK7_3 (MS3_00007707): Dedicator of cytokinesis protein 7, variant 2 [K17253]
- MAP2K1_1 (MS3_00001402): Dual specificity mitogen-activated protein kinase kinase 1 [K04368; EC 2.7.12.2]
- MAP2K1_2 (MS3_00004657): Dual specificity mitogen-activated protein kinase kinase 1 [K04368; EC 2.7.12.2]
- ATP2A2_1 (MS3_00005526): Sarcoplasmic/endoplasmic reticulum calcium ATPase 2 [K05853; EC 7.2.2.10]
- ATP2A2_2 (MS3_00009861): Sarcoplasmic/endoplasmic reticulum calcium ATPase 2 [K05853; EC 7.2.2.10]
- CAMK2G_1 (MS3_00003383): Calcium/calmodulin-dependent protein kinase type II subunit gamma [K04515; EC 2.7.11.17]
- MAPKAPK2_1 (MS3_00007604): MAP kinase-activated protein kinase 2, variant 3 [K04443; EC 2.7.11.1]
- MS3_00002404: hypothetical protein [K06535]
- XKR6_2 (MS3_00003118): XK- protein 6, variant 2 [K26811]
- XKR4 (MS3_00011129): XK- protein 4 [K26811]
- ATP11B (MS3_00010500): putative phospholipid-transporting ATPase IF [K26934; EC 7.6.2.1]
- TMEM30A_1 (MS3_00006420): Cell cycle control protein 50A, variant 3 [K26935]
- TMEM30A_5 (MS3_00007081): Cell cycle control protein 50A [K26935]
- GRB2_3 (MS3_00005744): Growth factor receptor-bound protein 2 [K04438]
- MS3_00005680: hypothetical protein [K13708]
- RAC1_2 (MS3_00009420): Rho GTPase protein rac1 [K04392]
- MS3_00003001: hypothetical protein [K08057]
- VPS11 (MS3_00002184): Vacuolar protein sorting-associated protein 11 [K20179]
- VPS16_1 (MS3_00005576): Vacuolar protein sorting-associated protein 16, variant 2 [K20180]
- VPS18 (MS3_00008213): Vacuolar protein sorting-associated protein 18 like protein [K20181]
- VPS33A (MS3_00004804): Vacuolar protein sorting-associated protein 33A [K20182]
- RAB14 (MS3_00004373): Ras- protein Rab-14 [K07881]
- VPS41_1 (MS3_00008787): Vacuolar protein sorting-associated protein 41 [K20184]
- RAB7A_1 (MS3_00001727): Ras- protein Rab-7A [K07897; EC 3.6.5.2]
- UQCRFS1 (MS3_00003627): Cytochrome b-c1 complex subunit Rieske, mitochondrial [K00411; EC 7.1.1.8]
- SIRT1_1 (MS3_00004273): NAD-dependent protein deacetylase sirtuin-1 [K11411; EC 2.3.1.286]
- PBX3 (MS3_00009842): Pre-B-cell leukemia transcription factor 3 [K09355]
- MS3_00008380: hypothetical protein [K01052; EC 3.1.1.13]
- MS3_00002915: hypothetical protein [K06129; EC 3.1.1.5]
- PTPN6 (MS3_00005553): Tyrosine-protein phosphatase non-receptor type 6 [K07293; EC 3.1.3.48]

The pathway described above: Efferocytosis - Schistosoma haematobium (urinary blood fluke)
KEGG pathway shx04148
Class: Cellular Processes > Transport and catabolism
